EMBL GEMs Microbacterium trichothecenolyticum DSM 8608: Fatty Acid Degradation
Organism: Microbacterium trichothecenolyticum DSM 8608
3 reactions and 6 genes.
The model file names no subsystems; reactions are grouped by the subsystem or pathway that their identifiers have in BiGG, VMH, KEGG or MetaCyc, so a group may be only a fragment of its pathway.

1. Acyl-CoA dehydrogenase (butanoyl-CoA), EC 1.3.99.2
   Crotonoyl-CoA + H+ + NADH → Butanoyl-CoA + NAD+  (cytosol)
   Genes: WP_045299671.1 or WP_045300092.1 or WP_045302343.1

2. Acyl-CoA dehydrogenase (hexanoyl-CoA), EC 1.3.1.44
   H+ + Trans-Hex-2-enoyl-CoA + NADH → Hexanoyl-CoA (n-C6:0CoA) + NAD+  (cytosol)
   Genes: WP_045299671.1

3. Fatty acid  CoA ligase  tetradecanoate
   ATP + CoA + Tetradecanoate (n-C14:0) → AMP + Diphosphate + Tetradecanoyl-CoA (n-C14:0CoA)  (cytosol)
   Genes: WP_045297870.1 or WP_045298681.1 or WP_045298994.1